Purine nucleoside salvage in Mixia osmundae IAM 14324

Class: Purine metabolism. Proteins placed by automatic annotation (unreviewed entries).

Other members. Genes: Mo00892 (E5Q_00892, G7DUI3)
